MapMan bin: RNA biosynthesis > transcriptional regulation > GRF-GIF transcription factor complex
Species: Malus domestica
Database: MapMan bin assignment (PLAZA 5.0)
Identifier: 15.5.50
Parent bin: RNA biosynthesis > transcriptional regulation
Child terms with annotated genes: RNA biosynthesis > transcriptional regulation > GRF-GIF transcription factor complex > component GRF (16); RNA biosynthesis > transcriptional regulation > GRF-GIF transcription factor complex > cofactor component GIF (5)

RNA biosynthesis > transcriptional regulation > GRF-GIF transcription factor complex > component GRF (16):
- MD00G1142400
- MD14G1137600
- MD02G1088800
- MD15G1300900
- MD02G1201000
- MD02G1189500
- MD00G1001000
- MD14G1017600
- MD06G1014700
- MD06G1121000
- MD12G1020500
- MD07G1297800
- MD04G1215900
- MD15G1065000
- MD09G1183300
- MD15G1216000

RNA biosynthesis > transcriptional regulation > GRF-GIF transcription factor complex > cofactor component GIF (5):
MD01G1087000, MD04G1227900, MD07G1157100, MD07G1157200, MD12G1244500
